Protein modification > cysteine disulfide formation > chloroplast > thiol-disulfide oxidoreductase (LTO1)
Physcomitrium patens, MapMan bin assignment (MapMan store resource 542)

Identifier: 18.12.2.1
Parent bin: Protein modification > cysteine disulfide formation > chloroplast

Genes assigned to this bin (2):
- pp3c3_30980v3.1
- pp3c1_24560v3.1
